# Cell cycle organisation > germline development > gamete fusion

Organism: Chlamydomonas reinhardtii
Source: MapMan bin assignment (PLAZA 5.0)

Cell cycle organisation > germline development > gamete fusion > gamete membrane fusogen (HAP2) (1):
CHLRE_16g674852v5

Identifier: 13.7.2
Parent bin: Cell cycle organisation > germline development
Child terms with annotated genes: Cell cycle organisation > germline development > gamete fusion > gamete membrane fusogen (HAP2) (1)
